Organism: Staphylococcus piscifermentans. Proteins placed by automatic annotation (unreviewed entries).

Sub-pathway: L-serine from 3-phospho-D-glycerate
Step 1 of 3: phosphoglycerate dehydrogenase (EC 1.1.1.95); 2-oxoglutarate reductase (EC 1.1.1.399). Genes: SPI02_09140 (A0A239U0R5)
  (2R)-3-phosphoglycerate + NAD(+) = 3-phosphooxypyruvate + NADH + H(+) [RHEA:12641]
  (R)-2-hydroxyglutarate + NAD(+) = 2-oxoglutarate + NADH + H(+) [RHEA:49612]

Pathway: L-serine biosynthesis (amino-acid biosynthesis) in Staphylococcus piscifermentans.
